Thiamine biosynthesis in Candidatus Methanoperedenaceae archaeon GB37

Genome GCA_905171695.1 (Euryarchaeota); 7 of 11 orthologous groups present.

- ThiC, 4-amino-2-methyl-5-hydroxymethylpyrimidine (HMP) synthase ThiC (COG0422; EC 4.1.99.17): AIOGIFDO_00481 (CAD7769007.1, 421 aa), AIOGIFDO_00929 (CAD7770923.1, 426 aa)
  5-amino-1-(5-phospho-beta-D-ribosyl)imidazole + S-adenosyl-L-methionine = 4-amino-2-methyl-5-(phosphooxymethyl)pyrimidine + CO + 5'-deoxyadenosine + formate + L-methionine + 3 H(+)
- ThiD, Hydroxymethylpyrimidine/phosphomethylpyrimidine kinase (COG0351; EC 2.7.1.49;EC 2.7.4.7): AIOGIFDO_01237 (CAD7772452.1, 453 aa)
  4-amino-5-hydroxymethyl-2-methylpyrimidine + ATP = 4-amino-2-methyl-5-(phosphooxymethyl)pyrimidine + ADP + H(+); 4-amino-2-methyl-5-(phosphooxymethyl)pyrimidine + ATP = 4-amino-2-methyl-5-(diphosphooxymethyl)pyrimidine + ADP
- ThiS, Sulfur carrier protein ThiS (COG2104): AIOGIFDO_00325 (CAD7768549.1, 72 aa)
- ThiI, Adenylyl- and sulfurtransferase ThiI (COG0301; EC 2.8.1.4): AIOGIFDO_00772 (CAD7770179.1, 387 aa)
  [ThiI sulfur-carrier protein]-S-sulfanyl-L-cysteine + a uridine in tRNA + 2 reduced [2Fe-2S]-[ferredoxin] + ATP + H(+) = [ThiI sulfur-carrier protein]-L-cysteine + a 4-thiouridine in tRNA + 2 oxidized [2Fe-2S]-[ferredoxin] + AMP + diphosphate
- ThiH, 2-iminoacetate synthase ThiH (COG1060; EC 4.1.99.19): AIOGIFDO_01569 (CAD7774347.1, 374 aa), AIOGIFDO_01880 (CAD7776032.1, 370 aa), AIOGIFDO_01881 (CAD7776039.1, 326 aa), AIOGIFDO_01896 (CAD7776139.1, 368 aa)
  L-tyrosine + S-adenosyl-L-methionine + NADPH = 2-iminoacetate + 4-methylphenol + 5'-deoxyadenosine + L-methionine + NADP(+)
- ThiL, Thiamine monophosphate kinase (COG0611; EC 2.7.4.16): AIOGIFDO_00066 (CAD7767999.1, 336 aa)
  thiamine phosphate + ATP = thiamine diphosphate + ADP
- ThiR, Thiamin biosynthesis enzyme, contains thiamin monophosphate synthase domain (COG1992): AIOGIFDO_01237 (CAD7772452.1, 453 aa)
Not found in this genome: ThiE (COG0352), ThiG (COG2022), ThiM (COG2145), ThiN (COG1564)
